One subsystem of EMBL GEMs Tolypothrix bouteillei VB521301, a genome-scale metabolic model of Tolypothrix bouteillei VB521301: 23 reactions and 38 genes.
The model file names no subsystems; reactions are grouped by the subsystem or pathway that their identifiers have in BiGG, VMH, KEGG or MetaCyc, so a group may be only a fragment of its pathway.

reaction | equation | compartment | EC | gene rule | PMID
3-deoxy-D-arabino-heptulosonate 7-phosphate synthetase | D-Erythrose 4-phosphate + H2O + Phosphoenolpyruvate → 2-Dehydro-3-deoxy-D-arabino-heptonate 7-phosphate + Phosphate | cytosol | 2.5.1.54 | WP_038073117.1 or WP_038076197.1 | -
3-dehydroquinate synthase | 2-Dehydro-3-deoxy-D-arabino-heptonate 7-phosphate → 3-Dehydroquinate + Phosphate | cytosol | 4.2.3.4 | WP_038080688.1 or WP_038081034.1 or WP_038082180.1 | -
3-dehydroquinate dehydratase, irreversible | 3-Dehydroquinate → 3-Dehydroshikimate + H2O | cytosol | 4.2.1.10 | WP_038092250.1 or WP_050045958.1 | -
Shikimate dehydrogenase | 3-Dehydroshikimate + H+ + NADPH ⇌ NADP+ + Shikimate | cytosol | 1.1.1.282 | WP_038086915.1 | -
Shikimate kinase | ATP + Shikimate → ADP + H+ + Shikimate 5-phosphate | cytosol | 2.7.1.71 | WP_038075047.1 | -
3-phosphoshikimate 1-carboxyvinyltransferase | Phosphoenolpyruvate + Shikimate 5-phosphate ⇌ 5-O-(1-Carboxyvinyl)-3-phosphoshikimate + Phosphate | cytosol | 2.5.1.19 | WP_038077115.1 | -
Chorismate synthase | 5-O-(1-Carboxyvinyl)-3-phosphoshikimate → Chorismate + Phosphate | cytosol | 4.2.3.5 | WP_050045914.1 | -
Anthranilate synthase | Chorismate + L-Glutamine → Anthranilate + L-Glutamate + H+ + Pyruvate | cytosol | 4.1.3.27 | WP_038079059.1 or WP_038095039.1 or (WP_038071899.1 and WP_038095039.1) or (WP_038072634.1 and WP_038095039.1) or (WP_038080697.1 and WP_038095039.1) | -
Anthranilate phosphoribosyltransferase | Anthranilate + 5-Phospho-alpha-D-ribose 1-diphosphate → Diphosphate + N-(5-Phospho-D-ribosyl)anthranilate | cytosol | 2.4.2.18 | WP_038078566.1 or WP_038079059.1 or WP_038081569.1 or WP_038095039.1 | -
Phosphoribosylanthranilate isomerase (irreversible) | N-(5-Phospho-D-ribosyl)anthranilate → 1-(2-Carboxyphenylamino)-1-deoxy-D-ribulose 5-phosphate | cytosol | 5.3.1.24 | WP_038079202.1 | -
Indole-3-glycerol-phosphate synthase | 1-(2-Carboxyphenylamino)-1-deoxy-D-ribulose 5-phosphate + H+ → C'-(3-Indolyl)-glycerol 3-phosphate + CO2 + H2O | cytosol | 4.1.1.48 | WP_038085142.1 | -
Tryptophan synthase (indoleglycerol phosphate) | C'-(3-Indolyl)-glycerol 3-phosphate + L-Serine → Glyceraldehyde 3-phosphate + H2O + L-Tryptophan | cytosol | 4.2.1.20 | WP_038078423.1 or (WP_038081571.1 and WP_038085192.1) | -
Tryptophan synthase (indoleglycerol phosphate) | C'-(3-Indolyl)-glycerol 3-phosphate → Glyceraldehyde 3-phosphate + Indole | cytosol | 4.2.1.20 | WP_050045287.1 | -
Tryptophan synthase (indole) | Indole + L-Serine → H2O + L-Tryptophan | cytosol | 4.2.1.20 | WP_038078423.1 | -
Phenylalanine transaminase | 2-Oxoglutarate + L-Phenylalanine ⇌ L-Glutamate + Phenylpyruvate | cytosol | 2.6.1.9 | WP_038073263.1 or WP_038076837.1 or WP_038086090.1 or WP_038088404.1 or WP_038090737.1 or WP_050045457.1 or WP_050046918.1 | -
Tyrosine transaminase | 2-Oxoglutarate + L-Tyrosine ⇌ 3-(4-Hydroxyphenyl)pyruvate + L-Glutamate | cytosol | 2.6.1.1, 2.6.1.5, 2.6.1.57 | WP_038073263.1 or WP_038076837.1 or WP_038086090.1 or WP_038088404.1 or WP_050045457.1 or WP_050046918.1 | -
Indolepyruvate ferredoxin oxidoreductase (hydroxyphenylpyvurate) | 3-(4-Hydroxyphenyl)pyruvate + CoA + Ferredoxin (oxidized form 4:2) ⇌ CO2 + H+ + 4 Hydroxyphenylacetyl CoA C29H42N7O18P3S + Ferredoxin (reduced form 4:2) | cytosol | - | - | -
Indolepyruvate ferredoxin oxidoreductase (phenylpyvurate) | CoA + Phenylpyruvate + Ferredoxin (oxidized form 4:2) ⇌ CO2 + H+ + Phenylacetyl-CoA + Ferredoxin (reduced form 4:2) | cytosol | - | - | -
Indolepyruvate ferredoxin oxidoreductase | CoA + Indolepyruvate + Ferredoxin (oxidized form 4:2) ⇌ CO2 + H+ + Ferredoxin (reduced form 4:2) + S-2-(indol-3-yl)acetyl-CoA | cytosol | - | - | -
Chorismate mutase | Chorismate → Prephenate | cytosol | 5.4.99.5 | WP_038076197.1 or WP_050045587.1 or WP_050046347.1 or WP_072040701.1 or WP_082051740.1 | -
Prephenate dehydrogenase | NAD+ + Prephenate → 3-(4-Hydroxyphenyl)pyruvate + CO2 + NADH | cytosol | 1.3.1.12 | WP_038073127.1 or WP_082051740.1 | -
Prephenate dehydratase | H+ + Prephenate → CO2 + H2O + Phenylpyruvate | cytosol | 4.2.1.91 | WP_038075865.1 or WP_050045587.1 | -
Indole 3 pyruvate decarboxylase | H+ + Indolepyruvate ⇌ CO2 + Indole 3 acetaldehyde | cytosol | 4.1.1.74 | WP_038095086.1 | -

Subsystem: Tyrosine, Tryptophan, and Phenylalanine Metabolism